Organism: Plasmodium yoelii yoelii. Proteins placed by automatic annotation (unreviewed entries).

Sub-pathway: L-glutamate from 2-oxoglutarate and L-glutamine (NAD(+) route)
Step 1 of 1: glutamate synthase (NADH) (EC 1.4.1.14). Genes: PY03719 (Q7RIA7)
  2 L-glutamate + NAD(+) = L-glutamine + 2-oxoglutarate + NADH + H(+) [RHEA:13753]

Pathway: L-glutamate biosynthesis via GLT pathway (amino-acid biosynthesis) in Plasmodium yoelii yoelii.
